Solute transport > carrier-mediated transport > OPT family > iron chelator transporter (YSL)
Oryza sativa ssp. japonica, MapMan bin assignment (PLAZA 5.0)

Identifier: 24.2.10.1
Parent bin: Solute transport > carrier-mediated transport > OPT family

Genes assigned to this bin (18):
LOC4330161, LOC9267947, LOC4338224, LOC4328078, LOC4335677, LOC4336445, LOC4338223, LOC4336442, LOC4337382, LOC4326360, LOC9268232, LOC4328077, LOC4335676, LOC4336545, LOC4336546, LOC4327424, LOC4345163, LOC4336441
